A KEGG organism pathway
Organism: Romboutsia sp. CE17 (Prokaryotes > Bacteria > Clostridia > Romboutsia)
Genes are placed on KEGG's reference pathway by orthology. The organism may not use every step.

## Genes
  HF520_14375: 5-formyltetrahydrofolate cyclo-ligase [K01934; EC 6.3.3.2]
  HF520_07300: dihydrofolate reductase [K00287; EC 1.5.1.3]
  HF520_07305: thymidylate synthase [K00560; EC 2.1.1.45]
  HF520_12865: dihydropteroate synthase [K00548; EC 2.1.1.13]

The pathway described above: Folate transport and metabolism - Romboutsia sp. CE17
KEGG pathway roc04981
Class: Organismal Systems > Digestive system
